One subsystem of phaeogem Pelvetia canaliculata, a genome-scale metabolic model of Pelvetia canaliculata: 3 reactions and 13 genes.

1. Chorismate pyruvatemutase
   chorismate <=> prephenate  (cytosol)
   Genes: (P_canaliculata_contig1385_4945_1) or (P_canaliculata_contig1385_4945_1 and P_canaliculata_contig59_19088_1) or (P_canaliculata_contig162539_7686_1) or (P_canaliculata_contig105536_759_1)

2. Prephenate hydro-lyase (decarboxylating)
   H+ + prephenate <=> 3-phenyl-2-oxopropanoate + H2O + CO2  (cytosol)
   Genes: (P_canaliculata_contig14284_5495_1 and P_canaliculata_contig1471_5947_1) or (P_canaliculata_contig162539_7686_1)

3. L-Phenylalanine:2-oxoglutarate aminotransferase
   L-phenylalanine + 2-oxoglutarate <=> 3-phenyl-2-oxopropanoate + L-glutamate  (cytosol)
   Genes: (P_canaliculata_contig34373_14586_1) or (P_canaliculata_contig6908_20380_1) or (P_canaliculata_contig222_10893_1) or (P_canaliculata_contig153824_6757_1) or (P_canaliculata_contig45259_16866_1 and P_canaliculata_contig716_20706_1) or (P_canaliculata_contig37_15166_1)

Subsystem: L-phenylalanine biosynthesis I